GMP biosynthesis in Mycolicibacterium rhodesiae

Class: Purine metabolism. Proteins placed by automatic annotation (unreviewed entries).

Sub-pathway: GMP from XMP (L-Gln route)
Step 1 of 1: GMP synthase (glutamine-hydrolyzing) (EC 6.3.5.2). Genes: guaA (BST42_25390, A0A1X0IKJ3)
  XMP + L-glutamine + ATP + H2O = GMP + L-glutamate + AMP + diphosphate + 2 H(+) [RHEA:11680]
